Protein lipoylation via endogenous pathway in Blastococcus tunisiensis

Class: Protein modification. Proteins placed by automatic annotation (unreviewed entries).

Sub-pathway: protein N(6)-(lipoyl)lysine from octanoyl-[acyl-carrier-protein]
Step 1 of 2: lipoyl(octanoyl) transferase (EC 2.3.1.181). Genes: lipB (SAMN05216574_109135, A0A1I2GFK1)
  octanoyl-[ACP] + L-lysyl-[protein] = N(6)-octanoyl-L-lysyl-[protein] + holo-[ACP] + H(+) [RHEA:17665]
Step 2 of 2: lipoyl synthase (EC 2.8.1.8). Genes: lipA (SAMN05216574_109128, A0A1I2GDR5)
  [[Fe-S] cluster scaffold protein carrying a second [4Fe-4S](2+) cluster] + N(6)-octanoyl-L-lysyl-[protein] + 2 oxidized [2Fe-2S]-[ferredoxin] + 2 S-adenosyl-L-methionine + 4 H(+) = [[Fe-S] cluster scaffold protein] + N(6)-[(R)-dihydrolipoyl]-L-lysyl-[protein] + 4 Fe(3+) + 2 hydrogen sulfide + 2 5'-deoxyadenosine + 2 L-methionine + 2 reduced [2Fe-2S]-[ferredoxin] [RHEA:16585]
